Regulon: Carubv10009399m.g targets
Species: Capsella rubella
Database: PlantRegMap
Method: promoter scan with the factor's binding motif, no further support

Genes with the motif in their promoter (652):
Carubv10000016m.g, Carubv10000064m.g, Carubv10000072m.g, Carubv10000150m.g, Carubv10000208m.g, Carubv10000233m.g, Carubv10000277m.g, Carubv10000312m.g, Carubv10000396m.g, Carubv10000426m.g, Carubv10000429m.g, Carubv10000453m.g, Carubv10000474m.g, Carubv10000515m.g, Carubv10000603m.g, Carubv10000751m.g, Carubv10000839m.g, Carubv10000849m.g, Carubv10000866m.g, Carubv10000881m.g, Carubv10000912m.g, Carubv10000968m.g, Carubv10000998m.g, Carubv10001146m.g, Carubv10001178m.g,
Carubv10001188m.g, Carubv10001195m.g, Carubv10001238m.g, Carubv10001244m.g, Carubv10001246m.g, Carubv10001251m.g, Carubv10001341m.g, Carubv10001377m.g, Carubv10001461m.g, Carubv10001550m.g, Carubv10001595m.g, Carubv10001596m.g, Carubv10001665m.g, Carubv10001680m.g, Carubv10001718m.g, Carubv10001740m.g, Carubv10001749m.g, Carubv10001755m.g, Carubv10001819m.g, Carubv10001903m.g, Carubv10001973m.g, Carubv10001978m.g, Carubv10002015m.g, Carubv10002077m.g, Carubv10002142m.g,
Carubv10002218m.g, Carubv10002266m.g, Carubv10002272m.g, Carubv10002285m.g, Carubv10002287m.g, Carubv10002314m.g, Carubv10002336m.g, Carubv10002372m.g, Carubv10002381m.g, Carubv10002401m.g, Carubv10002415m.g, Carubv10002432m.g, Carubv10002441m.g, Carubv10002462m.g, Carubv10002525m.g, Carubv10002724m.g, Carubv10002772m.g, Carubv10002774m.g, Carubv10002776m.g, Carubv10002813m.g, Carubv10002877m.g, Carubv10002896m.g, Carubv10002976m.g, Carubv10002994m.g, Carubv10003045m.g,
Carubv10003265m.g, Carubv10003269m.g, Carubv10003312m.g, Carubv10003364m.g, Carubv10003370m.g, Carubv10003405m.g, Carubv10003436m.g, Carubv10003453m.g, Carubv10003475m.g, Carubv10003566m.g, Carubv10003603m.g, Carubv10003610m.g, Carubv10003682m.g, Carubv10003699m.g, Carubv10003712m.g, Carubv10003835m.g, Carubv10003871m.g, Carubv10003938m.g, Carubv10003963m.g, Carubv10003999m.g, Carubv10004007m.g, Carubv10004020m.g, Carubv10004087m.g, Carubv10004100m.g, Carubv10004382m.g,
Carubv10004387m.g, Carubv10004412m.g, Carubv10004464m.g, Carubv10004477m.g, Carubv10004519m.g, Carubv10004542m.g, Carubv10004588m.g, Carubv10004624m.g, Carubv10004672m.g, Carubv10004681m.g, Carubv10004696m.g, Carubv10004719m.g, Carubv10004791m.g, Carubv10004832m.g, Carubv10004845m.g, Carubv10004931m.g, Carubv10004962m.g, Carubv10005185m.g, Carubv10005278m.g, Carubv10005333m.g, Carubv10005370m.g, Carubv10005387m.g, Carubv10005448m.g, Carubv10005491m.g, Carubv10005519m.g,
Carubv10005546m.g, Carubv10005561m.g, Carubv10005581m.g, Carubv10005586m.g, Carubv10005607m.g, Carubv10005611m.g, Carubv10005614m.g, Carubv10005763m.g, Carubv10005809m.g, Carubv10005830m.g, Carubv10005982m.g, Carubv10005999m.g, Carubv10006008m.g, Carubv10006012m.g, Carubv10006092m.g, Carubv10006093m.g, Carubv10006157m.g, Carubv10006191m.g, Carubv10006281m.g, Carubv10006312m.g, Carubv10006315m.g, Carubv10006323m.g, Carubv10006396m.g, Carubv10006408m.g, Carubv10006423m.g,
Carubv10006440m.g, Carubv10006478m.g, Carubv10006487m.g, Carubv10006495m.g, Carubv10006504m.g, Carubv10006525m.g, Carubv10006531m.g, Carubv10006630m.g, Carubv10006809m.g, Carubv10007009m.g, Carubv10007018m.g, Carubv10007057m.g, Carubv10007065m.g, Carubv10007074m.g, Carubv10007087m.g, Carubv10007089m.g, Carubv10007149m.g, Carubv10007176m.g, Carubv10007265m.g, Carubv10007322m.g, Carubv10007399m.g, Carubv10007467m.g, Carubv10007469m.g, Carubv10007588m.g, Carubv10007635m.g,
Carubv10007636m.g, Carubv10007653m.g, Carubv10007764m.g, Carubv10007766m.g, Carubv10007800m.g, Carubv10007842m.g, Carubv10007907m.g, Carubv10007910m.g, Carubv10007940m.g, Carubv10007948m.g, Carubv10008021m.g, Carubv10008024m.g, Carubv10008071m.g, Carubv10008137m.g, Carubv10008160m.g, Carubv10008230m.g, Carubv10008456m.g, Carubv10008525m.g, Carubv10008594m.g, Carubv10008613m.g, Carubv10008686m.g, Carubv10008694m.g, Carubv10008861m.g, Carubv10008888m.g, Carubv10008971m.g,
Carubv10008976m.g, Carubv10009046m.g, Carubv10009056m.g, Carubv10009342m.g, Carubv10009361m.g, Carubv10009520m.g, Carubv10009573m.g, Carubv10009624m.g, Carubv10009659m.g, Carubv10009726m.g, Carubv10009817m.g, Carubv10009833m.g, Carubv10009857m.g, Carubv10009878m.g, Carubv10009891m.g, Carubv10009949m.g, Carubv10010116m.g, Carubv10010145m.g, Carubv10010212m.g, Carubv10010230m.g, Carubv10010242m.g, Carubv10010244m.g, Carubv10010268m.g, Carubv10010337m.g, Carubv10010342m.g,
Carubv10010358m.g, Carubv10010378m.g, Carubv10010383m.g, Carubv10010407m.g, Carubv10010412m.g, Carubv10010447m.g, Carubv10010466m.g, Carubv10010478m.g, Carubv10010489m.g, Carubv10010522m.g, Carubv10010556m.g, Carubv10010571m.g, Carubv10010576m.g, Carubv10010791m.g, Carubv10010859m.g, Carubv10010895m.g, Carubv10010908m.g, Carubv10010934m.g, Carubv10010959m.g, Carubv10011024m.g, Carubv10011051m.g, Carubv10011074m.g, Carubv10011076m.g, Carubv10011128m.g, Carubv10011139m.g,
Carubv10011177m.g, Carubv10011199m.g, Carubv10011209m.g, Carubv10011464m.g, Carubv10011611m.g, Carubv10011623m.g, Carubv10011631m.g, Carubv10011681m.g, Carubv10011687m.g, Carubv10011735m.g, Carubv10011758m.g, Carubv10011775m.g, Carubv10011781m.g, Carubv10011839m.g, Carubv10011901m.g, Carubv10011944m.g, Carubv10011963m.g, Carubv10011993m.g, Carubv10012030m.g, Carubv10012049m.g, Carubv10012058m.g, Carubv10012169m.g, Carubv10012208m.g, Carubv10012268m.g, Carubv10012311m.g,
Carubv10012312m.g, Carubv10012350m.g, Carubv10012372m.g, Carubv10012412m.g, Carubv10012421m.g, Carubv10012422m.g, Carubv10012450m.g, Carubv10012495m.g, Carubv10012726m.g, Carubv10012821m.g, Carubv10012919m.g, Carubv10012988m.g, Carubv10012998m.g, Carubv10013096m.g, Carubv10013170m.g, Carubv10013295m.g, Carubv10013298m.g, Carubv10013341m.g, Carubv10013377m.g, Carubv10013391m.g, Carubv10013395m.g, Carubv10013433m.g, Carubv10013464m.g, Carubv10013541m.g, Carubv10013551m.g,
Carubv10013577m.g, Carubv10013635m.g, Carubv10013710m.g, Carubv10013727m.g, Carubv10013806m.g, Carubv10013888m.g, Carubv10014049m.g, Carubv10014070m.g, Carubv10014113m.g, Carubv10014166m.g, Carubv10014167m.g, Carubv10014225m.g, Carubv10014266m.g, Carubv10014342m.g, Carubv10014513m.g, Carubv10014540m.g, Carubv10014544m.g, Carubv10014549m.g, Carubv10014577m.g, Carubv10014584m.g, Carubv10014598m.g, Carubv10014609m.g, Carubv10014619m.g, Carubv10014675m.g, Carubv10014808m.g,
Carubv10014869m.g, Carubv10014915m.g, Carubv10014932m.g, Carubv10014969m.g, Carubv10014973m.g, Carubv10015042m.g, Carubv10015051m.g, Carubv10015148m.g, Carubv10015199m.g, Carubv10015206m.g, Carubv10015248m.g, Carubv10015286m.g, Carubv10015331m.g, Carubv10015334m.g, Carubv10015349m.g, Carubv10015363m.g, Carubv10015379m.g, Carubv10015383m.g, Carubv10015477m.g, Carubv10015501m.g, Carubv10015512m.g, Carubv10015642m.g, Carubv10015691m.g, Carubv10015778m.g, Carubv10015787m.g,
Carubv10015806m.g, Carubv10015873m.g, Carubv10015897m.g, Carubv10015955m.g, Carubv10015960m.g, Carubv10015969m.g, Carubv10016007m.g, Carubv10016020m.g, Carubv10016053m.g, Carubv10016148m.g, Carubv10016176m.g, Carubv10016178m.g, Carubv10016189m.g, Carubv10016246m.g, Carubv10016372m.g, Carubv10016407m.g, Carubv10016476m.g, Carubv10016479m.g, Carubv10016506m.g, Carubv10016511m.g, Carubv10016567m.g, Carubv10016576m.g, Carubv10016590m.g, Carubv10016622m.g, Carubv10016663m.g,
Carubv10016664m.g, Carubv10016691m.g, Carubv10016712m.g, Carubv10016793m.g, Carubv10016815m.g, Carubv10016960m.g, Carubv10016980m.g, Carubv10017016m.g, Carubv10017034m.g, Carubv10017083m.g, Carubv10017208m.g, Carubv10017267m.g, Carubv10017393m.g, Carubv10017407m.g, Carubv10017414m.g, Carubv10017415m.g, Carubv10017425m.g, Carubv10017447m.g, Carubv10017489m.g, Carubv10017513m.g, Carubv10017520m.g, Carubv10017549m.g, Carubv10017559m.g, Carubv10017626m.g, Carubv10017631m.g,
Carubv10017664m.g, Carubv10017699m.g, Carubv10017751m.g, Carubv10017774m.g, Carubv10017806m.g, Carubv10017880m.g, Carubv10017902m.g, Carubv10017913m.g, Carubv10017959m.g, Carubv10017966m.g, Carubv10018011m.g, Carubv10018030m.g, Carubv10018031m.g, Carubv10018049m.g, Carubv10018064m.g, Carubv10018070m.g, Carubv10018117m.g, Carubv10018175m.g, Carubv10018183m.g, Carubv10018185m.g, Carubv10018212m.g, Carubv10018220m.g, Carubv10018278m.g, Carubv10018437m.g, Carubv10018456m.g,
Carubv10018471m.g, Carubv10018481m.g, Carubv10018516m.g, Carubv10018597m.g, Carubv10018599m.g, Carubv10018659m.g, Carubv10018669m.g, Carubv10018763m.g, Carubv10018769m.g, Carubv10018773m.g, Carubv10018781m.g, Carubv10018783m.g, Carubv10018877m.g, Carubv10018900m.g, Carubv10018942m.g, Carubv10019119m.g, Carubv10019122m.g, Carubv10019137m.g, Carubv10019153m.g, Carubv10019324m.g, Carubv10019372m.g, Carubv10019506m.g, Carubv10019514m.g, Carubv10019544m.g, Carubv10019641m.g,
Carubv10019678m.g, Carubv10019733m.g, Carubv10019755m.g, Carubv10019795m.g, Carubv10019876m.g, Carubv10019916m.g, Carubv10020007m.g, Carubv10020030m.g, Carubv10020144m.g, Carubv10020164m.g, Carubv10020179m.g, Carubv10020235m.g, Carubv10020242m.g, Carubv10020268m.g, Carubv10020280m.g, Carubv10020631m.g, Carubv10020662m.g, Carubv10020665m.g, Carubv10020671m.g, Carubv10020688m.g, Carubv10020779m.g, Carubv10020797m.g, Carubv10020842m.g, Carubv10020852m.g, Carubv10020865m.g,
Carubv10020893m.g, Carubv10020894m.g, Carubv10020960m.g, Carubv10021094m.g, Carubv10021135m.g, Carubv10021173m.g, Carubv10021226m.g, Carubv10021300m.g, Carubv10021316m.g, Carubv10021333m.g, Carubv10021431m.g, Carubv10021602m.g, Carubv10021680m.g, Carubv10021681m.g, Carubv10021699m.g, Carubv10021764m.g, Carubv10021787m.g, Carubv10021798m.g, Carubv10021918m.g, Carubv10021938m.g, Carubv10021981m.g, Carubv10022188m.g, Carubv10022225m.g, Carubv10022246m.g, Carubv10022281m.g,
Carubv10022414m.g, Carubv10022427m.g, Carubv10022428m.g, Carubv10022500m.g, Carubv10022501m.g, Carubv10022517m.g, Carubv10022616m.g, Carubv10022617m.g, Carubv10022653m.g, Carubv10022702m.g, Carubv10022768m.g, Carubv10022789m.g, Carubv10022802m.g, Carubv10022819m.g, Carubv10022862m.g, Carubv10022873m.g, Carubv10022893m.g, Carubv10022926m.g, Carubv10022928m.g, Carubv10022958m.g, Carubv10022963m.g, Carubv10023006m.g, Carubv10023037m.g, Carubv10023070m.g, Carubv10023095m.g,
Carubv10023102m.g, Carubv10023123m.g, Carubv10023129m.g, Carubv10023221m.g, Carubv10023225m.g, Carubv10023243m.g, Carubv10023247m.g, Carubv10023254m.g, Carubv10023273m.g, Carubv10023333m.g, Carubv10023340m.g, Carubv10023368m.g, Carubv10023494m.g, Carubv10023572m.g, Carubv10023620m.g, Carubv10023674m.g, Carubv10023810m.g, Carubv10023936m.g, Carubv10023995m.g, Carubv10024133m.g, Carubv10024142m.g, Carubv10024195m.g, Carubv10024247m.g, Carubv10024261m.g, Carubv10024267m.g,
Carubv10024284m.g, Carubv10024297m.g, Carubv10024303m.g, Carubv10024325m.g, Carubv10024442m.g, Carubv10024450m.g, Carubv10024477m.g, Carubv10024481m.g, Carubv10024507m.g, Carubv10024693m.g, Carubv10024785m.g, Carubv10024834m.g, Carubv10024892m.g, Carubv10024958m.g, Carubv10025047m.g, Carubv10025135m.g, Carubv10025176m.g, Carubv10025245m.g, Carubv10025265m.g, Carubv10025284m.g, Carubv10025327m.g, Carubv10025351m.g, Carubv10025397m.g, Carubv10025466m.g, Carubv10025475m.g,
Carubv10025490m.g, Carubv10025502m.g, Carubv10025545m.g, Carubv10025592m.g, Carubv10025657m.g, Carubv10025702m.g, Carubv10025717m.g, Carubv10025772m.g, Carubv10025784m.g, Carubv10025837m.g, Carubv10025840m.g, Carubv10025856m.g, Carubv10025883m.g, Carubv10025927m.g, Carubv10025986m.g, Carubv10025999m.g, Carubv10026030m.g, Carubv10026071m.g, Carubv10026236m.g, Carubv10026291m.g, Carubv10026356m.g, Carubv10026467m.g, Carubv10026589m.g, Carubv10026653m.g, Carubv10026733m.g,
Carubv10026739m.g, Carubv10026784m.g, Carubv10026817m.g, Carubv10026879m.g, Carubv10026904m.g, Carubv10026940m.g, Carubv10026952m.g, Carubv10026992m.g, Carubv10027011m.g, Carubv10027016m.g, Carubv10027028m.g, Carubv10027068m.g, Carubv10027116m.g, Carubv10027137m.g, Carubv10027331m.g, Carubv10027363m.g, Carubv10027368m.g, Carubv10027384m.g, Carubv10027387m.g, Carubv10027423m.g, Carubv10027434m.g, Carubv10027438m.g, Carubv10027522m.g, Carubv10027560m.g, Carubv10027652m.g,
Carubv10027657m.g, Carubv10027668m.g, Carubv10027687m.g, Carubv10027752m.g, Carubv10027757m.g, Carubv10027770m.g, Carubv10027800m.g, Carubv10027836m.g, Carubv10027925m.g, Carubv10027932m.g, Carubv10027938m.g, Carubv10027980m.g, Carubv10028001m.g, Carubv10028132m.g, Carubv10028148m.g, Carubv10028166m.g, Carubv10028222m.g, Carubv10028382m.g, Carubv10028388m.g, Carubv10028475m.g, Carubv10028528m.g, Carubv10028537m.g, Carubv10028597m.g, Carubv10028612m.g, Carubv10028634m.g,
Carubv10028638m.g, Carubv10028702m.g
